Nitrogen metabolism - Leuconostoc sp. C2
KEGG pathway lec00910
Organism: Leuconostoc sp. C2 (Prokaryotes > Bacteria > Bacilli > Leuconostoc)
Derived from the reference map by orthology, which does not show that the pathway is active here.
Class: Metabolism > Energy metabolism

The biological process of the nitrogen cycle is a complex interplay among different microorganisms catalyzing different reactions, where nitrogen is found in various oxidation states ranging from +5 in nitrate to -3 in ammonia. The core nitrogen cycle involves four reduction pathways and two oxidation pathways. Nitrogen fixation is the process of reducing atmospheric molecular nitrogen to ammonia, a biologically useful reduced form incorporated into amino acids and other vital compounds. The ability of fixing atmospheric nitrogen by the nitrogenase enzyme complex is present in restricted prokaryotes (diazotrophs). The other reduction pathways are assimilatory nitrate reduction and dissimilatory nitrate reduction both for conversion to ammonia, and denitrification. Denitrification is a respiration in which nitrate or nitrite is reduced as a terminal electron acceptor under low oxygen or anoxic conditions, producing gaseous nitrogen compounds (N2, NO and N2O) to the atmosphere. The two oxidation pathways are nitrification and anaerobic ammonium oxidation (anammox). Nitrification is the oxidation of ammonia (NH3) with oxygen into nitrite followed by the oxidation of nitrite into nitrate. The first step is performed by ammonia-oxidizing microorganisms (e.g., Nitrosomonas and Nitrosococcus) and the second step by nitrite-oxidizing microorganisms (e.g., Nitrobacter). Anammox is a biochemical process of oxidizing ammonium (NH4+) into dinitrogen gas (N2) using nitrite as an electron acceptor. It occurs in the anammoxosome, a membrane bound compartment inside the cytoplasm, of anammox bacteria (e.g., Planctomycetes).

Reactions:
Ammonia => L-Glutamine. ATP + L-Glutamate + Ammonia <=> ADP + Orthophosphate + L-Glutamine (R00253, EC 6.3.1.2). Catalysed by glutamine synthetase: LGMK_03110.
CO2 => HCO3-. HCO3- + H+ <=> CO2 + H2O (R10092, EC 4.2.1.1). Catalysed by carbonic anhydrase: LGMK_05825.
